Pathway: Steroid degradation - Francisella adeliensis
KEGG pathway fad00984
Organism: Francisella adeliensis (Prokaryotes > Bacteria > other Gammaproteobacteria > Francisella)
Genes are placed on KEGG's reference pathway by orthology. The organism may not use every step.
Class: Metabolism > Xenobiotics biodegradation and metabolism

Reactions:
  3-[(3aS,4S,5R,7aS)-5-Hydroxy-7a-methyl-1-oxooctahydro-1H-inden-4-yl]-3-oxopropanoyl-CoA => Acetyl-CoA + (3aS,4S,5R,7aS)-5-Hydroxy-7a-methyl-1-oxooctahydro-1H-indene-4-carboxyl-CoA. 3-[(3aS,4S,5R,7aS)-5-Hydroxy-7a-methyl-1-oxooctahydro-1H-inden-4-yl]-3-oxopropanoyl-CoA + CoA <=> (3aS,4S,5R,7aS)-5-Hydroxy-7a-methyl-1-oxooctahydro-1H-indene-4-carboxyl-CoA + Acetyl-CoA (R13479, EC 2.3.1.16). Catalysed by acetyl-CoA acyltransferase: CDH04_02625.
  9-Carboxy-6-methyl-3,7-dioxononanoyl-CoA => Acetyl-CoA + 7-Carboxy-4-methyl-5-oxoheptanoyl-CoA. 9-Carboxy-6-methyl-3,7-dioxononanoyl-CoA + CoA <=> 7-Carboxy-4-methyl-5-oxoheptanoyl-CoA + Acetyl-CoA (R13483, EC 2.3.1.16). Catalysed by acetyl-CoA acyltransferase: CDH04_02625.
  3,24-Dioxocholest-4-en-26-oyl-CoA => Propanoyl-CoA + 3-Oxochol-4-en-24-oyl-CoA. 3,24-Dioxocholest-4-en-26-oyl-CoA + CoA <=> 3-Oxochol-4-en-24-oyl-CoA + Propanoyl-CoA (R13467, EC 2.3.1.16). Catalysed by acetyl-CoA acyltransferase: CDH04_02625.
  3,22-Dioxochol-4-en-24-oyl-CoA => Acetyl-CoA + 3-Oxopregnene-20-carboxyl-CoA. 3,22-Dioxochol-4-en-24-oyl-CoA + CoA <=> 3-Oxopregnene-20-carboxyl-CoA + Acetyl-CoA (R13471, EC 2.3.1.16). Catalysed by acetyl-CoA acyltransferase: CDH04_02625.
